MapMan bin: Solute transport > primary active transport > V-type ATPase complex > assembly factor (VMA21)
Species: Selaginella moellendorffii
Database: MapMan bin assignment (PLAZA 5.0)
Identifier: 24.1.1.3
Parent bin: Solute transport > primary active transport > V-type ATPase complex

Genes assigned to this bin (1):
- SMO300G0007
